Arginine and proline metabolism in Collinsella aerofaciens ERR1022282
Subsystem of AGORA2 Collinsella aerofaciens ERR1022282, a genome-scale metabolic model of Collinsella aerofaciens ERR1022282, version 2.01. It holds 15 reactions and 23 genes.

1. 5-deoxyadenosine nuclosidase (5DOAN)
   5-Deoxyadenosine + H2O -> 5-deoxyribose + Adenine  (cytosol)

2. acetylornithine transaminase (ACOTA), EC 2.6.1.11
   N(2)-acetyl-L-ornithine + 2-Oxoglutarate <-> 2-acetamido-5-oxopentanoate + L-glutamate  (cytosol)
   Genes: ERR1022282.contigs.RAST.CDS.481

3. glutamate 5-kinase (GLU5K), EC 2.7.2.11
   ATP + L-glutamate -> ADP + L-Glutamate 5-phosphate  (cytosol)
   Genes: ERR1022282.contigs.RAST.CDS.1216

4. Glutamate-5-semialdehyde dehydrogenase, reversible (G5SDr), EC 1.2.1.41
   L-Glutamate 5-phosphate + H+ + NADPH <-> L-Glutamate 5-semialdehyde + NADP+ + phosphate  (cytosol)
   Genes: ERR1022282.contigs.RAST.CDS.1218

5. ornithine transacetylase (ORNTAC), EC 2.3.1.35
   N(2)-acetyl-L-ornithine + L-glutamate <-> N-acetyl-L-glutamate(2-) + Ornithine  (cytosol)
   Genes: ERR1022282.contigs.RAST.CDS.483

6. acetylglutamate kinase (ACGK), EC 2.7.2.8
   N-acetyl-L-glutamate(2-) + ATP -> N-acetyl-L-gamma-glutamyl phosphate(3-) + ADP  (cytosol)
   Genes: ERR1022282.contigs.RAST.CDS.482

7. Adenosylmethionine Decarboxylase (ADMDC), EC 4.1.1.50
   S-Adenosyl-L-methionine + H+ -> S-Adenosylmethioninamine + CO2  (cytosol)

8. Agmantine deiminase (AGMD), EC 3.5.3.12
   agmatinium(2+) + H2O -> N-Carbamoylputrescine + Ammonium  (cytosol)
   Genes: ERR1022282.contigs.RAST.CDS.942

9. Arginine deiminase (ARGDA), EC 3.5.3.6
   L-arginine + H2O -> L-citrulline + Ammonium  (cytosol)
   Genes: ERR1022282.contigs.RAST.CDS.10 or ERR1022282.contigs.RAST.CDS.422 or ERR1022282.contigs.RAST.CDS.1090 or ERR1022282.contigs.RAST.CDS.8 or ERR1022282.contigs.RAST.CDS.298 or ERR1022282.contigs.RAST.CDS.420

10. Carbamate kinase (CBMKr), EC 2.7.2.2
   ATP + CO2 + Ammonium <-> ADP + Carbamoyl phosphate + 2 H+  (cytosol)
   Genes: ERR1022282.contigs.RAST.CDS.1484

11. L-Erythro-4-Hydroxyglutamate:2-Oxoglutarate Aminotransferase (EHGLAT), EC 2.6.1.1
   2-Oxoglutarate + erythro-4-hydroxy-L-glutamate(1-) -> 4-hydroxy-2-oxoglutarate(2-) + L-glutamate  (cytosol)
   Genes: ERR1022282.contigs.RAST.CDS.663 or ERR1022282.contigs.RAST.CDS.9 or ERR1022282.contigs.RAST.CDS.1227 or ERR1022282.contigs.RAST.CDS.884 or ERR1022282.contigs.RAST.CDS.797 or ERR1022282.contigs.RAST.CDS.254

12. 2-dehydro-3-deoxy-phosphogluconate aldolase (DDPGA), EC 4.1.2.14
   4-hydroxy-2-oxoglutarate(2-) <-> glyoxylate + Pyruvate  (cytosol)
   Genes: (ERR1022282.contigs.RAST.CDS.1302 or ERR1022282.contigs.RAST.CDS.1776) and (ERR1022282.contigs.RAST.CDS.1302 or ERR1022282.contigs.RAST.CDS.1776)

13. methylthioadenosine nucleosidase (MTAN), EC 3.2.2.16
   5-Methylthioadenosine + H2O -> 5-Methylthio-D-ribose + Adenine  (cytosol)
   Genes: ERR1022282.contigs.RAST.CDS.1421 and ERR1022282.contigs.RAST.CDS.1421

14. L-ProlineNADP+ 5-oxidoreductase (P5CRyr), EC 1.5.1.2
   NADP+ + L-proline <-> 1-Pyrroline-5-carboxylate + 2 H+ + NADPH  (cytosol)
   Genes: ERR1022282.contigs.RAST.CDS.1833

15. L-ProlineNAD+ 5-Oxidoreductase (PRO1x), EC 1.5.1.2, 1.5.99.8
   NAD+ + L-proline -> 1-Pyrroline-5-carboxylate + 2 H+ + NADH  (cytosol)
   Genes: ERR1022282.contigs.RAST.CDS.1833

Genes: ERR1022282.contigs.RAST.CDS.482, ERR1022282.contigs.RAST.CDS.481, ERR1022282.contigs.RAST.CDS.942, ERR1022282.contigs.RAST.CDS.10, ERR1022282.contigs.RAST.CDS.422, ERR1022282.contigs.RAST.CDS.1090, ERR1022282.contigs.RAST.CDS.8, ERR1022282.contigs.RAST.CDS.298, ERR1022282.contigs.RAST.CDS.420, ERR1022282.contigs.RAST.CDS.1484, ERR1022282.contigs.RAST.CDS.1302, ERR1022282.contigs.RAST.CDS.1776, ERR1022282.contigs.RAST.CDS.663, ERR1022282.contigs.RAST.CDS.9, ERR1022282.contigs.RAST.CDS.1227, ERR1022282.contigs.RAST.CDS.884, ERR1022282.contigs.RAST.CDS.797, ERR1022282.contigs.RAST.CDS.254, ERR1022282.contigs.RAST.CDS.1218, ERR1022282.contigs.RAST.CDS.1216, ERR1022282.contigs.RAST.CDS.1421, ERR1022282.contigs.RAST.CDS.483, ERR1022282.contigs.RAST.CDS.1833